Organism: Beta vulgaris subsp. vulgaris
Source: MapMan bin assignment (MapMan store resource 534)

Genes assigned to this bin (5):
bv2_036340_ccce bv2_036360_cdnd bv2_036370_puwu bv2_036380_eaxo bv2_036410_zafe

MapMan bin: Protein biosynthesis > translation elongation > eEF1 aminoacyl-tRNA binding factor activity > aminoacyl-tRNA binding factor (eEF1A)
Identifier: 17.4.1.1
Parent bin: Protein biosynthesis > translation elongation > eEF1 aminoacyl-tRNA binding factor activity
